Pathway: Folate transport and metabolism - Paramecium tetraurelia
KEGG pathway ptm04981
Organism: Paramecium tetraurelia (Eukaryotes > Protists > Alveolates > Ciliates)
Projected from a reference pathway through KEGG orthologs, so not all of it need apply to this organism.
Class: Organismal Systems > Digestive system

Genes:
- GSPATT00008732001: hypothetical protein [K05665; EC 7.6.2.3]
